D-alanine biosynthesis in Streptomyces antimycoticus

Class: Amino-acid biosynthesis. Proteins placed by automatic annotation (unreviewed entries).

Sub-pathway: D-alanine from L-alanine
Step 1 of 1: alanine racemase (EC 5.1.1.1). Genes: alr (SANT12839_055870, A0A4D4K706)
  L-alanine = D-alanine [RHEA:20249]
